MapMan bin: Solute transport > carrier-mediated transport > nucleoside transporter (ENT)
Species: Zostera marina
Database: MapMan bin assignment (PLAZA 5.0)
Identifier: 24.2.16
Parent bin: Solute transport > carrier-mediated transport

Genes assigned to this bin (8):
- Zosma01g03340
- Zosma01g39110
- Zosma03g32450
- Zosma03g32470
- Zosma04g02180
- Zosma04g02190
- Zosma04g02200
- Zosma05g01180
